AMP biosynthesis via de novo pathway in Deinococcus ficus

Class: Purine metabolism. Proteins placed by automatic annotation (unreviewed entries).

Sub-pathway: AMP from IMP
Step 1 of 2: adenylosuccinate synthase (EC 6.3.4.4). Genes: purA (DFI_01645, A0A221STC3)
  IMP + L-aspartate + GTP = N(6)-(1,2-dicarboxyethyl)-AMP + GDP + phosphate + 2 H(+) [RHEA:15753]
Step 2 of 2: adenylosuccinate lyase (EC 4.3.2.2). Genes: DFI_09240 (A0A221SX41)
  (2S)-2-[5-amino-1-(5-phospho-beta-D-ribosyl)imidazole-4-carboxamido]succinate = 5-amino-1-(5-phospho-beta-D-ribosyl)imidazole-4-carboxamide + fumarate [RHEA:23920]
  N(6)-(1,2-dicarboxyethyl)-AMP = fumarate + AMP [RHEA:16853]
